Pathway: Teichoic acid biosynthesis - Mycolicibacterium duvalii
KEGG pathway mdu00552
Organism: Mycolicibacterium duvalii (Prokaryotes > Bacteria > Actinomycetota > Mycolicibacterium)
Derived from the reference map by orthology, which does not show that the pathway is active here.
Only part of this genome's gene assignments is listed here.
Class: Metabolism > Glycan biosynthesis and metabolism

Reactions
di-trans,poly-cis-Undecaprenyl diphosphate => di-trans,poly-cis-Undecaprenyl phosphate. di-trans,poly-cis-Undecaprenyl diphosphate + H2O <=> di-trans,poly-cis-Undecaprenyl phosphate + Orthophosphate (R05627, EC 3.6.1.27). Catalysed by undecaprenyl-diphosphatase: uppP (MDUV_09330).
UDP-N-acetyl-D-glucosamine + di-trans,poly-cis-Undecaprenyl phosphate => N-Acetyl-alpha-D-glucosaminyl-diphospho-ditrans,octacis-undecaprenol. UDP-N-acetyl-D-glucosamine + di-trans,poly-cis-Undecaprenyl phosphate <=> N-Acetyl-alpha-D-glucosaminyl-diphospho-ditrans,octacis-undecaprenol + UMP (R12859, EC 2.7.8.33). Catalysed by UDP-GlcNAc:undecaprenyl-phosphate/decaprenyl-phosphate GlcNAc-1-phosphate transferase: wecA (MDUV_03320).
